DTDP-L-rhamnose biosynthesis in Paenibacillus bovis

Class: Carbohydrate biosynthesis. Proteins placed by automatic annotation (unreviewed entries).

Member: dTDP-4-dehydrorhamnose 3,5-epimerase (EC 5.1.3.13). Genes: AR543_22220 (A0A172ZLB2)
  dTDP-4-dehydro-6-deoxy-alpha-D-glucose = dTDP-4-dehydro-beta-L-rhamnose [RHEA:16969]
Other members. Genes: AR543_22210 (A0A172ZM00)
